# Spliceosome - Oncorhynchus mykiss (rainbow trout) (part 1 of 2)
KEGG pathway omy03040
Organism: Oncorhynchus mykiss (rainbow trout) (Eukaryotes > Animals > Fishes > other Teleostei)
The steps and any description are KEGG's general ones. This genome's genes are matched to them by orthology.
Class: Genetic Information Processing > Transcription

After transcription, eukaryotic mRNA precursors contain protein-coding exons and noncoding introns. In the following splicing, introns are excised and exons are joined by a macromolecular complex, the spliceosome. The standard spliceosome is made up of five small nuclear ribonucleoproteins (snRNPs), U1, U2, U4, U5, and U6 snRNPs, and several spliceosome-associated proteins (SAPs). Spliceosomes are not a simple stable complex, but a dynamic family of particles that assemble on the mRNA precursor and help fold it into a conformation that allows transesterification to proceed. Various spliceosome forms (e.g. A-, B- and C-complexes) have been identified.

Genes:
- hsp70a (100135836): heat shock protein 70a [K03283]
- hspa8 (100135841): heat shock cognate 70 kDa protein [K03283]
- 100135842: LOW QUALITY PROTEIN: heat shock cognate 70 kDa protein-like [K03283]
- 100136054: THO complex subunit 4 [K12881]
- hsp70b (100137015): heat shock protein 70b [K03283]
- hspa8b (100301691): heat shock protein family A (Hsp70) member 8b [K03283]
- ppie (100301695): peptidyl-prolyl cis-trans isomerase E [K09564; EC 5.2.1.8]
- pm14 (100301696): Pre-mRNA branch site protein p14 [K12833]
- smndc1 (100301720): survival motor neuron domain containing 1 [K12839]
- ruxf (100301729): Small nuclear ribonucleoprotein F [K11098]
- snrpd3l (100301801): Small nuclear ribonucleoprotein Sm D3 [K11088]
- ccdc12 (100305142): Coiled-coil domain-containing protein 12 [K12871]
- ru1c (100305165): U1 small nuclear ribonucleoprotein C [K11095]
- 100305168: RNA-binding protein 8A [K12876]
- zmat2 (100305214): zinc finger matrin-type protein 2 [K12848]
- sfrs3 (100305297): Splicing factor, arginine/serine-rich 3 [K12892]
- sf3b5 (100305312): splicing factor 3B subunit 5 [K12832]
- rp9 (100305316): retinitis pigmentosa 9 protein [K19604]
- txn4a (100653432): Thioredoxin-like protein 4A [K12859]
- 110485139: pre-mRNA-splicing factor SYF1 [K12867]
- 110485160: heat shock 70 kDa protein [K03283]
- 110485910: pre-mRNA-splicing factor CWC25 [K28450]
- 110485929: THO complex subunit 4 [K12881]
- 110485955: probable ATP-dependent RNA helicase DDX5 [K12823; EC 5.6.2.7]
- 110486026: U2 small nuclear ribonucleoprotein B'' [K11094]
- 110486080: serine/arginine-rich splicing factor 7 [K12896]
- 110486084: eukaryotic initiation factor 4A-III [K13025; EC 5.6.2.7]
- 110486181: protein CASC3 [K14323]
- eftud2 (110486221): 116 kDa U5 small nuclear ribonucleoprotein component [K12852]
- 110486466: WW domain-binding protein 11 [K12866]
- 110486548: probable ATP-dependent RNA helicase DDX5 isoform X1 [K12823; EC 5.6.2.7]
- srsf2b (110486583): serine/arginine-rich splicing factor 2/8 [K12891]
- 110486612: splicing factor U2AF 65 kDa subunit [K12837]
- 110486688: ATP-dependent RNA helicase DDX42 [K12835; EC 5.6.2.7]
- rbm8a (110487670): RNA-binding protein 8A isoform X1 [K12876]
- 110487881: serine/arginine-rich splicing factor 4/5/6 [K12893]
- 110487890: Prp8 binding protein [K12857]
- 110487904: small nuclear ribonucleoprotein Sm D1 isoform X1 [K11087]
- 110487974: transformer-2 protein [K12897]
- 110488073: serine/arginine-rich splicing factor 10 [K12900]
- 110488162: splicing factor 3A subunit 3 [K12827]
- 110488213: splicing factor 3B subunit 4 [K12831]
- 110488617: pre-mRNA-splicing factor RBM22/SLT11 [K12872]
- 110488721: pre-mRNA-processing factor 19 [K10599; EC 2.3.2.27]
- 110488748: heterogeneous nuclear ribonucleoprotein G [K12885]
- 110488875: nuclear cap-binding protein subunit 1 [K12882]
- 110488899: serine/arginine-rich splicing factor 10 [K12900]
- 110488991: smad nuclear-interacting protein 1 [K13108]
- slu7 (110489181): pre-mRNA-splicing factor SLU7 [K12819]
- thoc3 (110489208): THO complex subunit 3 [K12880]
- 110489283: splicing factor U2AF 65 kDa subunit [K12837]
- 110489554: U2-associated protein SR140 [K12842]
- 110489836: U6 snRNA-associated Sm-like protein LSm5 [K12624]
- 110489901: poly(U)-binding-splicing factor PUF60 [K12838]
- 110490436: small nuclear ribonucleoprotein F [K11098]
- 110491480: ATP-dependent RNA helicase DHX8 [K12818; EC 5.6.2.6]
- 110492002: heterogeneous nuclear ribonucleoprotein A1/A3 [K12741]
- 110492202: beta-catenin-like protein 1 [K12864]
- 110492257: pre-mRNA-splicing factor SPF27 [K12861]
- 110492341: serine/arginine-rich splicing factor 4/5/6 [K12893]
- prpf6 (110492515): pre-mRNA-processing factor 6 [K12855]
- 110492606: U6 snRNA-associated Sm-like protein LSm4 [K12623]
- snrpg (110492664): small nuclear ribonucleoprotein G [K11099]
- hspa1b (110492689): heat shock 70 kDa protein 1B [K03283]
- pqbp1 (110492769): polyglutamine-binding protein 1 isoform X1 [K12865]
- 110492774: G patch domain and KOW motifs-containing protein [K13101]
- 110493641: pre-mRNA-splicing factor CWC25 [K28450]
- 110493654: THO complex subunit 4 [K12881]
- 110493678: probable ATP-dependent RNA helicase DDX5 isoform X2 [K12823; EC 5.6.2.7]
- 110493740: U2 small nuclear ribonucleoprotein B'' [K11094]
- srsf7b (110493794): serine/arginine-rich splicing factor 7 [K12896]
- 110493798: eukaryotic initiation factor 4A-III [K13025; EC 5.6.2.7]
- 110494100: serine/arginine-rich splicing factor 3 [K12892]
- ppil1 (110494140): peptidyl-prolyl cis-trans isomerase-like 1 [K12733; EC 5.2.1.8]
- hnrnpa1a (110494224): heterogeneous nuclear ribonucleoprotein A1a isoform X2 [K12741]
- srsf3b (110494353): serine/arginine-rich splicing factor 3 [K12892]
- 110494395: small nuclear ribonucleoprotein E [K11097]
- sf3b3 (110494614): splicing factor 3B subunit 3 [K12830]
- isy1 (110494852): pre-mRNA-splicing factor ISY1 homolog [K12870]
- 110495758: transformer-2 protein [K12897]
- 110496176: splicing factor U2AF 65 kDa subunit [K12837]
- 110496363: splicing factor 3B subunit 4 [K12831]
- 110496371: U5 snRNP protein, DIM1 family [K12859]
- 110496421: splicing factor 3A subunit 3 [K12827]
- snrpd1 (110496512): small nuclear ribonucleoprotein Sm D1 [K11087]
- prpf18 (110496515): pre-mRNA-splicing factor 18 isoform X1 [K12817]
- tra2a (110496586): transformer-2 protein homolog alpha [K12897]
- 110496687: serine/arginine-rich splicing factor 10 [K12900]
- 110496708: serine/arginine-rich splicing factor 4/5/6 [K12893]
- ddx39b (110496721): spliceosome RNA helicase DDX39B [K12812; EC 5.6.2.7]
- snrnp40 (110496847): U5 small nuclear ribonucleoprotein 40 kDa protein isoform X1 [K12857]
- 110497369: U6 snRNA-associated Sm-like protein LSm6 [K12625]
- 110497435: pre-mRNA-processing factor 19 [K10599; EC 2.3.2.27]
- 110497451: pleiotropic regulator 1 [K12862]
- 110497502: pre-mRNA-splicing factor ATP-dependent RNA helicase DHX15 isoform X1 [K12820; EC 5.6.2.6]
- cdc5l (110497800): cell division cycle 5-like protein [K12860]
- syf2 (110498010): pre-mRNA-splicing factor syf2 isoform X2 [K12868]
- hnrnpua (110498097): heterogeneous nuclear ribonucleoprotein U isoform X1 [K12888]
- aqr (110498342): RNA helicase aquarius [K12874]
- ppie (110498369): LOW QUALITY PROTEIN: peptidyl-prolyl cis-trans isomerase E [K09564; EC 5.2.1.8]
- phf5a (110499097): PHD finger-like domain-containing protein 5A [K12834]
- 110499111: ATP-dependent RNA helicase DHX8 isoform X1 [K12818; EC 5.6.2.6]
- 110499112: ATP-dependent RNA helicase DHX8 [K12818; EC 5.6.2.6]
- 110499221: U4/U6 small nuclear ribonucleoprotein SNU13 [K12845]
- 110499427: serine/arginine-rich splicing factor 2/8 [K12891]
- 110499807: U6 snRNA-associated Sm-like protein LSm8 [K12627]
- 110500134: splicing factor 45 [K12840]
- 110500368: small nuclear ribonucleoprotein F [K11098]
- 110500387: calcium homeostasis endoplasmic reticulum protein [K12841]
- 110500425: splicing factor 3B subunit 2 [K12829]
- 110500490: apoptotic chromatin condensation inducer in the nucleus [K12875]
- sf1 (110500706): splicing factor 1 isoform X1 [K13095]
- 110501528: pre-mRNA-processing factor 40 [K12821]
- 110501835: splicing factor 3B subunit 1 isoform X1 [K12828]
- 110501923: heterogeneous nuclear ribonucleoprotein A1/A3 [K12741]
- 110502024: splicing factor U2AF 35 kDa subunit [K12836]
- 110502481: survival of motor neuron-related-splicing factor 30 [K12839]
- srsf2a (110502751): serine and arginine rich splicing factor 2a [K12891]
- phf5a (110502870): PHD finger-like domain-containing protein 5A [K12834]
- 110502939: U4/U6 small nuclear ribonucleoprotein SNU13 [K12845]
- taf15 (110503518): TATA-binding protein-associated factor 2N isoform X1 [K13098]
- 110503553: U1 small nuclear ribonucleoprotein A [K11091]
- 110503706: serine/arginine-rich splicing factor 7 [K12896]
- prpf8 (110503845): pre-mRNA-processing-splicing factor 8 [K12856]
- 110503923: serine/arginine-rich splicing factor 1 [K12890]
- 110503972: heat shock cognate 70 kDa protein-like isoform X1 [K03283]
- snrpd2 (110504020): small nuclear ribonucleoprotein Sm D2 [K11096]
- 110504515: THO complex subunit 3 [K12880]
- 110504917: pre-mRNA-processing factor 19 isoform X2 [K10599; EC 2.3.2.27]
- 110504944: heterogeneous nuclear ribonucleoprotein G [K12885]
- 110505072: nuclear cap-binding protein subunit 1 [K12882]
- hnrnpm (110505227): heterogeneous nuclear ribonucleoprotein M [K12887]
- 110505437: pre-mRNA-splicing factor SYF2 [K12868]
- 110505657: pre-mRNA-splicing factor CDC5/CEF1 [K12860]
- 110505971: serine/arginine-rich splicing factor 4/5/6 [K12893]
- srsf5a (110505977): serine/arginine-rich splicing factor 5 [K12893]
- 110506001: RNA-binding protein 25 [K12822]
- dhx38 (110506516): pre-mRNA-splicing factor ATP-dependent RNA helicase PRP16 isoform X1 [K12815; EC 5.6.2.6]
- 110506910: U2 small nuclear ribonucleoprotein A' [K11092]
- 110506916: U2 small nuclear ribonucleoprotein A' [K11092]
- 110507354: RNA-binding protein FUS [K13098]
- snrpa (110507395): U1 small nuclear ribonucleoprotein A [K11091]
- 110507583: serine/arginine-rich splicing factor 7 [K12896]
- 110507678: pre-mRNA-processing factor 8 [K12856]
- 110507763: serine/arginine-rich splicing factor 1 [K12890]
- 110507846: small nuclear ribonucleoprotein Sm D2 [K11096]
- 110508313: U6 snRNA-associated Sm-like protein LSm7 [K12626]
- prpf38b (110508364): pre-mRNA-splicing factor 38B [K12850]
- 110508411: splicing factor 3A subunit 2 [K12826]
- acin1a (110508482): apoptotic chromatin condensation inducer in the nucleus [K12875]
- 110508495: heterogeneous nuclear ribonucleoprotein C1/C2 [K12884]
- thoc1 (110508563): THO complex subunit 1 [K12878]
- 110508575: U4/U6 small nuclear ribonucleoprotein PRP3 [K12843]
- prpf31 (110508724): U4/U6 small nuclear ribonucleoprotein PRP31 [K12844]
- u2af2a (110508966): splicing factor U2AF 65 kDa subunit [K12837]
- prpf4 (110509683): U4/U6 small nuclear ribonucleoprotein Prp4 [K12662]
- 110509725: small nuclear ribonucleoprotein Sm D3 [K11088]
- 110509969: U4\/U6.U5 tri-snRNP-associated protein 1 [K11984]
- 110510021: U2-associated protein SR140 [K12842]
- 110510195: pre-mRNA-splicing factor RBM22/SLT11 [K12872]
- srsf1b (110510303): serine/arginine-rich splicing factor 1 [K12890]
- bud13 (110510312): BUD13 homolog [K13106]
- 110511067: splicing factor 45 [K12840]
- 110512845: heat shock 70 kDa protein [K03283]
- bud31 (110512933): bud site selection protein 31 [K12873]
- 110514319: RNA-binding protein 25 [K12822]
- 110515633: U4/U6 small nuclear ribonucleoprotein SNU13 [K12845]
- dhx16 (110516093): pre-mRNA-splicing factor ATP-dependent RNA helicase DHX16 isoform X1 [K12813; EC 5.6.2.6]
- 110517101: serine/arginine-rich splicing factor 10 [K12900]
- 110517283: smad nuclear-interacting protein 1 [K13108]
- 110518375: bud site selection protein 31 [K12873]
- 110518478: U6 snRNA-associated Sm-like protein LSm8 [K12627]
- 110520042: pre-mRNA-processing factor 40 [K12821]
- 110520134: heterogeneous nuclear ribonucleoprotein A1/A3 [K12741]
- 110520240: splicing factor 3B subunit 1 isoform X1 [K12828]
- 110520493: splicing factor U2AF 35 kDa subunit [K12836]
- 110521077: heterogeneous nuclear ribonucleoprotein U [K12888]
- 110521779: protein mago nashi [K12877]
- prpf38a (110521822): pre-mRNA-splicing factor 38A [K12849]
- 110521917: U1 small nuclear ribonucleoprotein 70kDa [K11093]
- 110522084: crooked neck-like protein 1 [K12869]
- cdc40 (110522373): pre-mRNA-processing factor 17 [K12816]
- 110522557: RNA-binding protein 25 [K12822]
- snw1 (110522566): SNW domain-containing protein 1 [K06063]
- 110522591: serine/arginine-rich splicing factor 4/5/6 [K12893]
- srsf9 (110523758): serine/arginine-rich splicing factor 9 [K21123]
- hnrpkl (110523885): heterogeneous nuclear ribonucleoprotein K, like isoform X1 [K12886]
- lsm4 (110524139): U6 snRNA-associated Sm-like protein LSm4 [K12623]
- 110524198: calcium homeostasis endoplasmic reticulum protein [K12841]
- 110524230: heterogeneous nuclear ribonucleoprotein M [K12887]
- magoh (110524693): protein mago nashi homolog [K12877]
- prpf38a (110524759): pre-mRNA-splicing factor 38A [K12849]
- ncbp2 (110524821): nuclear cap-binding protein subunit 2 [K12883]
- 110525078: small nuclear ribonucleoprotein F [K11098]
- 110525377: heterogeneous nuclear ribonucleoprotein K [K12886]
- 110525517: small nuclear ribonucleoprotein Sm D3 [K11088]
- 110525567: splicing factor 3A subunit 1 [K12825]
- 110525610: U5 small nuclear ribonucleoprotein 200 kDa helicase [K12854; EC 5.6.2.6]
- 110525710: U4/U6.U5 tri-snRNP-associated protein 2 [K12847]
- 110525744: serine/arginine-rich splicing factor 9 [K21123]
- 110525768: THO complex subunit 5 [K13174]
- 110526948: pre-mRNA-splicing factor ATP-dependent RNA helicase PRP16 isoform X1 [K12815; EC 5.6.2.6]
- 110527293: splicing factor U2AF 35 kDa subunit [K12836]
- 110527295: splicing factor U2AF 35 kDa subunit [K12836]
- 110527728: U1 small nuclear ribonucleoprotein C [K11095]
- thoc7 (110527972): THO complex subunit 7 homolog isoform X1 [K13176]
- snrpe (110528042): small nuclear ribonucleoprotein E [K11097]
- 110528306: peptidyl-prolyl cis-trans isomerase-like 1 isoform X1 [K12733; EC 5.2.1.8]
- 110528326: serine/arginine-rich splicing factor 3 [K12892]
- snrpb (110528556): small nuclear ribonucleoprotein-associated proteins B and B' [K11086]
- lsm3 (110528593): snRNA-associated Sm-like protein LSm3 [K12622]
- 110528887: splicing factor YJU2 [K28527]
- 110528893: transformer-2 protein [K12897]
- 110528955: serine/arginine-rich splicing factor 4/5/6 [K12893]
- 110529302: serine/arginine-rich splicing factor 4/5/6 [K12893]
- crnkl1 (110529468): crooked neck-like protein 1 [K12869]
- 110529768: RNA-binding protein 25 [K12822]
- sf3b6 (110529829): splicing factor 3B subunit 6 [K12833]
- 110529836: heterogeneous nuclear ribonucleoprotein U [K12888]
- puf60a (110529920): poly(U)-binding-splicing factor PUF60a isoform X1 [K12838]
- 110530586: heterogeneous nuclear ribonucleoprotein C1/C2 [K12884]
- acin1a (110530602): apoptotic chromatin condensation inducer in the nucleus [K12875]
- sf3a2 (110530700): splicing factor 3A subunit 2 [K12826]
- 110530727: pre-mRNA-splicing factor 38B [K12850]
- lsm7 (110530780): U6 snRNA-associated Sm-like protein LSm7 [K12626]
- 110530919: pre-mRNA-processing factor 17 [K12816]
- 110531544: heterogeneous nuclear ribonucleoprotein C1/C2 [K12884]
- 110531585: splicing factor 3B subunit 2 [K12829]
- acin1b (110531633): apoptotic chromatin condensation inducer in the nucleus isoform X1 [K12875]
- dhx15 (110531756): pre-mRNA-splicing factor ATP-dependent RNA helicase DHX15 isoform X1 [K12820; EC 5.6.2.6]
- ddx23 (110532030): probable ATP-dependent RNA helicase DDX23 [K12858; EC 5.6.2.7]
- 110532062: serine/arginine-rich splicing factor 4/5/6 [K12893]
- lsm2 (110532077): smx5 [K12621]
- ppih (110532158): peptidyl-prolyl cis-trans isomerase H isoform X1 [K09567; EC 5.2.1.8]
- 110532350: pre-mRNA-splicing factor SPF27 [K12861]
- 110532408: beta-catenin-like protein 1 [K12864]
- 110532490: G patch domain and KOW motifs-containing protein [K13101]
- 110532662: heterogeneous nuclear ribonucleoprotein A1/A3 [K12741]
- 110532786: small nuclear ribonucleoprotein G [K11099]
- 110532979: splicing factor 1 [K13095]
- 110533227: serine/arginine-rich splicing factor 1 [K12890]
- ddx46 (110533279): probable ATP-dependent RNA helicase DDX46 [K12811; EC 5.6.2.7]
- 110533329: transcription elongation regulator 1 [K12824]
- 110533417: small nuclear ribonucleoprotein Sm D2 isoform X2 [K11096]
- 110533497: serine/arginine-rich splicing factor 7 [K12896]
- 110533508: heat shock cognate 70 kDa protein [K03283]
- 110533714: RNA-binding motif protein, X-linked 2 [K13107]
- 110533758: THO complex subunit 2 [K12879]
- 110533771: protein CWC15 [K12863]
- 110533982: U4\/U6.U5 tri-snRNP-associated protein 1 [K11984]
- 110534024: U2-associated protein SR140 [K12842]
- 110534189: pre-mRNA-splicing factor RBM22/SLT11 [K12872]
- 110534280: pre-mRNA-splicing factor ATP-dependent RNA helicase DHX15 isoform X1 [K12820; EC 5.6.2.6]
- 110534418: pleiotropic regulator 1 [K12862]
- 110534444: pre-mRNA-processing factor 19 isoform X1 [K10599; EC 2.3.2.27]
- 110534533: U6 snRNA-associated Sm-like protein LSm6 [K12625]
- 110534832: LOW QUALITY PROTEIN: pre-mRNA-splicing factor ATP-dependent RNA helicase DHX16-like [K12813; EC 5.6.2.6]
- 110535190: U6 snRNA-associated Sm-like protein LSm5 [K12624]
- 110535465: U2-associated protein SR140 [K12842]
- 110535654: poly(U)-binding-splicing factor PUF60 [K12838]
- 110535773: heterogeneous nuclear ribonucleoprotein K [K12886]
- 110535938: splicing factor 3A subunit 1 [K12825]
- 110535976: U5 small nuclear ribonucleoprotein 200 kDa helicase [K12854; EC 5.6.2.6]
- 110536082: U4/U6.U5 tri-snRNP-associated protein 2 [K12847]
- 110536144: THO complex subunit 5 [K13174]
- snrnp27 (110536249): U4/U6.U5 small nuclear ribonucleoprotein 27 kDa protein [K12846]
- 110536367: U4/U6 small nuclear ribonucleoprotein PRP3 [K12843]
- 110536762: U4/U6 small nuclear ribonucleoprotein PRP31 [K12844]
- 110536798: heterogeneous nuclear ribonucleoprotein K [K12886]
- u2af2a (110537051): splicing factor U2AF 65 kDa subunit isoform X1 [K12837]
- 110537166: serine/arginine-rich splicing factor 9 [K21123]
- cwc15 (110537352): protein CWC15 [K12863]
- 110537361: THO complex subunit 2 [K12879]
- rbmx2 (110537409): RNA-binding motif protein, X-linked 2 [K13107]
- 110537650: serine/arginine-rich splicing factor 7 [K12896]
- 110537785: transcription elongation regulator 1 [K12824]
- snrnp70 (110537901): U1 small nuclear ribonucleoprotein 70 kDa [K11093]
- xab2 (110537977): pre-mRNA-splicing factor SYF1 [K12867]
- 110538103: protein CASC3 [K14323]
- hsc70 (110538181): heat shock cognate 71 kDa protein [K03283]
- 110538318: WW domain-binding protein 11 [K12866]
- ddx5 (110538511): probable ATP-dependent RNA helicase DDX5 isoform X1 [K12823; EC 5.6.2.7]
- 110538528: THO complex subunit 4 [K12881]
- 110538542: serine/arginine-rich splicing factor 2/8 [K12891]
- 110538582: splicing factor U2AF 65 kDa subunit [K12837]
- 110538643: ATP-dependent RNA helicase DDX42 isoform X1 [K12835; EC 5.6.2.7]
- 110538952: 116 kDa U5 small nuclear ribonucleoprotein component [K12852]
- fus (110539084): RNA-binding protein FUS isoform X1 [K13098]
- thoc6 (110539095): THO complex subunit 6 homolog [K13175]
- 118936524: heat shock 70 kDa protein-like [K03283]
- 118936943: U1 spliceosomal RNA [K14276]
- 118936944: U1 spliceosomal RNA [K14276]
- 118936945: U1 spliceosomal RNA [K14276]
- 118936946: U1 spliceosomal RNA [K14276]
- 118936947: U1 spliceosomal RNA [K14276]
- 118936948: U1 spliceosomal RNA [K14276]
- 118936949: U1 spliceosomal RNA [K14276]
- 118936950: U1 spliceosomal RNA [K14276]
- 118936951: U1 spliceosomal RNA [K14276]
- 118936952: U1 spliceosomal RNA [K14276]
- 118936953: U1 spliceosomal RNA [K14276]
- 118936954: U1 spliceosomal RNA [K14276]
- 118936955: U1 spliceosomal RNA [K14276]
- 118936956: U1 spliceosomal RNA [K14276]
- 118936957: U1 spliceosomal RNA [K14276]
- 118936958: U1 spliceosomal RNA [K14276]
- 118936959: U1 spliceosomal RNA [K14276]
- 118936960: U1 spliceosomal RNA [K14276]
- 118936961: U1 spliceosomal RNA [K14276]
- 118936962: U1 spliceosomal RNA [K14276]
- 118936963: U1 spliceosomal RNA [K14276]
- 118936964: U1 spliceosomal RNA [K14276]
- 118936965: U1 spliceosomal RNA [K14276]
- 118936966: U1 spliceosomal RNA [K14276]
- 118936968: U1 spliceosomal RNA [K14276]
- 118936969: U1 spliceosomal RNA [K14276]
- 118936970: U1 spliceosomal RNA [K14276]
- 118936971: U1 spliceosomal RNA [K14276]
- 118936972: U1 spliceosomal RNA [K14276]
- 118936973: U1 spliceosomal RNA [K14276]
- 118936974: U1 spliceosomal RNA [K14276]
- 118936975: U1 spliceosomal RNA [K14276]
- 118936976: U1 spliceosomal RNA [K14276]
- 118936977: U1 spliceosomal RNA [K14276]
- 118936978: U1 spliceosomal RNA [K14276]
- 118936979: U1 spliceosomal RNA [K14276]
- 118936980: U1 spliceosomal RNA [K14276]
- 118936981: U1 spliceosomal RNA [K14276]
- 118936982: U1 spliceosomal RNA [K14276]
- 118936984: U1 spliceosomal RNA [K14276]
- 118936985: U1 spliceosomal RNA [K14276]
- 118936986: U1 spliceosomal RNA [K14276]
- 118936987: U1 spliceosomal RNA [K14276]
- 118936988: U1 spliceosomal RNA [K14276]
- 118936989: U1 spliceosomal RNA [K14276]
- 118936990: U1 spliceosomal RNA [K14276]
- 118936991: U1 spliceosomal RNA [K14276]
- 118936992: U1 spliceosomal RNA [K14276]
- 118936993: U1 spliceosomal RNA [K14276]
- 118936994: U1 spliceosomal RNA [K14276]
- 118936995: U1 spliceosomal RNA [K14276]
- 118936996: U1 spliceosomal RNA [K14276]
- 118936997: U1 spliceosomal RNA [K14276]
- 118936998: U1 spliceosomal RNA [K14276]
- 118937000: U1 spliceosomal RNA [K14276]
- 118937001: U1 spliceosomal RNA [K14276]
- 118937002: U1 spliceosomal RNA [K14276]
- 118937003: U1 spliceosomal RNA [K14276]
- 118937004: U1 spliceosomal RNA [K14276]
- 118937005: U1 spliceosomal RNA [K14276]
- 118937006: U1 spliceosomal RNA [K14276]
- 118937007: U1 spliceosomal RNA [K14276]
- 118937008: U1 spliceosomal RNA [K14276]
- 118937011: U1 spliceosomal RNA [K14276]
- 118937012: U1 spliceosomal RNA [K14276]
- 118937013: U1 spliceosomal RNA [K14276]
- 118937014: U1 spliceosomal RNA [K14276]
- 118937017: U1 spliceosomal RNA [K14276]
- 118937028: U1 spliceosomal RNA [K14276]
- 118937034: U1 spliceosomal RNA [K14276]
- 118937035: U1 spliceosomal RNA [K14276]
- 118937036: U1 spliceosomal RNA [K14276]
- 118937037: U1 spliceosomal RNA [K14276]
- 118937038: U1 spliceosomal RNA [K14276]
- 118937039: U1 spliceosomal RNA [K14276]
- 118937040: U1 spliceosomal RNA [K14276]
- 118937041: U1 spliceosomal RNA [K14276]
- 118937042: U1 spliceosomal RNA [K14276]
- 118937043: U1 spliceosomal RNA [K14276]
- 118937046: U1 spliceosomal RNA [K14276]
- 118937047: U1 spliceosomal RNA [K14276]
- 118937048: U1 spliceosomal RNA [K14276]
- 118937050: U1 spliceosomal RNA [K14276]
- 118937056: U1 spliceosomal RNA [K14276]
- 118937062: U1 spliceosomal RNA [K14276]
- 118937074: U1 spliceosomal RNA [K14276]
- 118937085: U1 spliceosomal RNA [K14276]
- 118937094: U1 spliceosomal RNA [K14276]
- 118937095: U1 spliceosomal RNA [K14276]
- 118937096: U1 spliceosomal RNA [K14276]
- 118937097: U1 spliceosomal RNA [K14276]
- 118937098: U1 spliceosomal RNA [K14276]
- 118937099: U1 spliceosomal RNA [K14276]
- 118937100: U1 spliceosomal RNA [K14276]
- 118937101: U1 spliceosomal RNA [K14276]
- 118937102: U1 spliceosomal RNA [K14276]
- 118937103: U1 spliceosomal RNA [K14276]
- 118937104: U1 spliceosomal RNA [K14276]
- 118937105: U1 spliceosomal RNA [K14276]
- 118937106: U1 spliceosomal RNA [K14276]
- 118937107: U1 spliceosomal RNA [K14276]
- 118937108: U1 spliceosomal RNA [K14276]
- 118937109: U1 spliceosomal RNA [K14276]
- 118937110: U1 spliceosomal RNA [K14276]
- 118937111: U1 spliceosomal RNA [K14276]
- 118937112: U1 spliceosomal RNA [K14276]
- 118937113: U1 spliceosomal RNA [K14276]
- 118937114: U1 spliceosomal RNA [K14276]
- 118937115: U1 spliceosomal RNA [K14276]
- 118937116: U1 spliceosomal RNA [K14276]
- 118937117: U1 spliceosomal RNA [K14276]
- 118937118: U1 spliceosomal RNA [K14276]
- 118937119: U1 spliceosomal RNA [K14276]
- 118937120: U1 spliceosomal RNA [K14276]
- 118937121: U1 spliceosomal RNA [K14276]
- 118937122: U1 spliceosomal RNA [K14276]
- 118937123: U1 spliceosomal RNA [K14276]
- 118937124: U1 spliceosomal RNA [K14276]
- 118937125: U1 spliceosomal RNA [K14276]
- 118937126: U1 spliceosomal RNA [K14276]
- 118937127: U1 spliceosomal RNA [K14276]
- 118937128: U1 spliceosomal RNA [K14276]
- 118937766: U4/U6 small nuclear ribonucleoprotein SNU13 [K12845]
- 118937980: U2 spliceosomal RNA [K14277]
- 118938226: ATP-dependent RNA helicase DDX39A-like [K12812; EC 5.6.2.7]
- 118938227: ATP-dependent RNA helicase DDX39A-like [K12812; EC 5.6.2.7]
- 118938279: heat shock 70 kDa protein [K03283]
- 118938280: heat shock 70 kDa protein [K03283]
- 118938281: heat shock 70 kDa protein [K03283]
- 118938282: heat shock 70 kDa protein-like [K03283]
- 118938283: heat shock 70 kDa protein-like [K03283]
- 118938958: U1 spliceosomal RNA [K14276]
- 118938959: U2 spliceosomal RNA [K14277]
- 118938960: U4 spliceosomal RNA [K14278]
- 118938961: U5 spliceosomal RNA [K14279]
- 118939601: U5 spliceosomal RNA [K14279]
- 118939602: U5 spliceosomal RNA [K14279]
- 118940519: U4 spliceosomal RNA [K14278]
- 118940520: U4 spliceosomal RNA [K14278]
- 118940521: U4 spliceosomal RNA [K14278]
- 118940522: U4 spliceosomal RNA [K14278]
- 118940523: U4 spliceosomal RNA [K14278]
- 118940524: U4 spliceosomal RNA [K14278]
- 118940525: U4 spliceosomal RNA [K14278]
- 118940526: U4 spliceosomal RNA [K14278]
- 118940527: U4 spliceosomal RNA [K14278]
- 118940528: U4 spliceosomal RNA [K14278]
- 118940529: U4 spliceosomal RNA [K14278]
- 118940530: U4 spliceosomal RNA [K14278]
- 118940531: U4 spliceosomal RNA [K14278]
- 118940532: U4 spliceosomal RNA [K14278]
- 118940533: U4 spliceosomal RNA [K14278]
- 118940534: U4 spliceosomal RNA [K14278]
- 118940535: U4 spliceosomal RNA [K14278]
- 118940536: U4 spliceosomal RNA [K14278]
- 118940537: U4 spliceosomal RNA [K14278]
- 118940538: U4 spliceosomal RNA [K14278]
- 118940539: U4 spliceosomal RNA [K14278]
- 118940540: U4 spliceosomal RNA [K14278]
- 118940541: U4 spliceosomal RNA [K14278]
- 118940542: U4 spliceosomal RNA [K14278]
- 118940543: U4 spliceosomal RNA [K14278]
- 118940545: U4 spliceosomal RNA [K14278]
- 118940546: U4 spliceosomal RNA [K14278]
- 118940547: U4 spliceosomal RNA [K14278]
- 118940548: U4 spliceosomal RNA [K14278]
- 118940549: U4 spliceosomal RNA [K14278]
- 118940550: U4 spliceosomal RNA [K14278]
- 118940551: U4 spliceosomal RNA [K14278]
- 118940552: U4 spliceosomal RNA [K14278]
- 118940553: U4 spliceosomal RNA [K14278]
- 118940554: U4 spliceosomal RNA [K14278]
- 118940555: U1 spliceosomal RNA [K14276]
- 118940563: U6 spliceosomal RNA [K14280]
- 118940564: U6 spliceosomal RNA [K14280]
- 118940565: U6 spliceosomal RNA [K14280]
- 118940566: U4 spliceosomal RNA [K14278]
- 118940567: U6 spliceosomal RNA [K14280]
- 118940568: U6 spliceosomal RNA [K14280]
- 118940569: U6 spliceosomal RNA [K14280]
- 118940570: U6 spliceosomal RNA [K14280]
- 118940571: U6 spliceosomal RNA [K14280]
- 118940572: U6 spliceosomal RNA [K14280]
- 118940573: U6 spliceosomal RNA [K14280]
- 118940574: U6 spliceosomal RNA [K14280]
- 118940575: U6 spliceosomal RNA [K14280]
- 118940576: U6 spliceosomal RNA [K14280]
- 118940577: U4 spliceosomal RNA [K14278]
- 118940578: U6 spliceosomal RNA [K14280]
- 118940579: U6 spliceosomal RNA [K14280]
- 118940580: U6 spliceosomal RNA [K14280]
- 118940581: U6 spliceosomal RNA [K14280]
- 118940582: U6 spliceosomal RNA [K14280]
- 118940583: U6 spliceosomal RNA [K14280]
- 118940584: U6 spliceosomal RNA [K14280]
- 118940585: U6 spliceosomal RNA [K14280]
- 118940586: U6 spliceosomal RNA [K14280]
- 118940587: U6 spliceosomal RNA [K14280]
- 118940588: U4 spliceosomal RNA [K14278]
- 118940589: U6 spliceosomal RNA [K14280]
- 118940590: U6 spliceosomal RNA [K14280]
- 118940591: U6 spliceosomal RNA [K14280]
- 118940592: U6 spliceosomal RNA [K14280]
- 118940593: U6 spliceosomal RNA [K14280]
- 118940594: U6 spliceosomal RNA [K14280]
- 118940595: U6 spliceosomal RNA [K14280]
- 118940596: U6 spliceosomal RNA [K14280]
- 118940597: U6 spliceosomal RNA [K14280]
- 118940598: U6 spliceosomal RNA [K14280]
- 118940599: U4 spliceosomal RNA [K14278]
- 118940600: U6 spliceosomal RNA [K14280]
- 118940601: U6 spliceosomal RNA [K14280]
- 118940602: U6 spliceosomal RNA [K14280]
- 118940603: U6 spliceosomal RNA [K14280]
- 118940604: U6 spliceosomal RNA [K14280]
- 118940605: U6 spliceosomal RNA [K14280]
- 118940606: U6 spliceosomal RNA [K14280]
- 118940607: U6 spliceosomal RNA [K14280]
- 118940608: U6 spliceosomal RNA [K14280]
- 118940609: U6 spliceosomal RNA [K14280]
- 118940610: U4 spliceosomal RNA [K14278]
- 118940611: U6 spliceosomal RNA [K14280]
- 118940612: U6 spliceosomal RNA [K14280]
- 118940613: U6 spliceosomal RNA [K14280]
- 118940614: U6 spliceosomal RNA [K14280]
- 118940615: U6 spliceosomal RNA [K14280]
- 118940616: U6 spliceosomal RNA [K14280]
- 118940617: U6 spliceosomal RNA [K14280]
- 118940618: U6 spliceosomal RNA [K14280]
- 118940619: U6 spliceosomal RNA [K14280]
- 118940620: U6 spliceosomal RNA [K14280]
- 118940621: U4 spliceosomal RNA [K14278]
- 118940622: U6 spliceosomal RNA [K14280]
- 118940623: U6 spliceosomal RNA [K14280]
- 118940624: U6 spliceosomal RNA [K14280]
- 118940625: U6 spliceosomal RNA [K14280]
- 118940626: U6 spliceosomal RNA [K14280]
- 118940627: U6 spliceosomal RNA [K14280]
- 118940628: U6 spliceosomal RNA [K14280]
- 118940629: U6 spliceosomal RNA [K14280]
- 118940630: U6 spliceosomal RNA [K14280]
- 118940631: U6 spliceosomal RNA [K14280]
- 118940632: U4 spliceosomal RNA [K14278]
- 118940633: U6 spliceosomal RNA [K14280]
- 118940634: U6 spliceosomal RNA [K14280]
- 118940635: U6 spliceosomal RNA [K14280]
- 118940636: U6 spliceosomal RNA [K14280]
- 118940637: U6 spliceosomal RNA [K14280]
- 118940638: U6 spliceosomal RNA [K14280]
- 118940639: U6 spliceosomal RNA [K14280]
- 118940640: U6 spliceosomal RNA [K14280]
- 118940641: U6 spliceosomal RNA [K14280]
- 118940642: U6 spliceosomal RNA [K14280]
- 118940643: U4 spliceosomal RNA [K14278]
- 118940644: U6 spliceosomal RNA [K14280]
- 118940645: U6 spliceosomal RNA [K14280]
- 118940646: U6 spliceosomal RNA [K14280]
- 118940647: U6 spliceosomal RNA [K14280]
- 118940654: U4 spliceosomal RNA [K14278]
- 118940665: U4 spliceosomal RNA [K14278]
- 118940676: U4 spliceosomal RNA [K14278]
- 118940686: U4 spliceosomal RNA [K14278]
- 118940687: U4 spliceosomal RNA [K14278]
- 118940688: U4 spliceosomal RNA [K14278]
- 118940689: U4 spliceosomal RNA [K14278]
- 118940690: U4 spliceosomal RNA [K14278]
- 118940691: U4 spliceosomal RNA [K14278]
- 118940692: U4 spliceosomal RNA [K14278]
- 118940693: U4 spliceosomal RNA [K14278]
- 118940694: U4 spliceosomal RNA [K14278]
- 118940695: U4 spliceosomal RNA [K14278]
- 118940696: U4 spliceosomal RNA [K14278]
- 118940697: U4 spliceosomal RNA [K14278]
- 118940698: U4 spliceosomal RNA [K14278]
- 118940699: U4 spliceosomal RNA [K14278]
- 118940700: U4 spliceosomal RNA [K14278]
- 118940701: U4 spliceosomal RNA [K14278]
- 118940702: U4 spliceosomal RNA [K14278]
- 118940703: U4 spliceosomal RNA [K14278]
- 118940704: U4 spliceosomal RNA [K14278]
- 118940705: U4 spliceosomal RNA [K14278]
- 118940706: U4 spliceosomal RNA [K14278]
- 118940707: U4 spliceosomal RNA [K14278]
- 118940708: U4 spliceosomal RNA [K14278]
- 118940709: U4 spliceosomal RNA [K14278]
- 118940710: U4 spliceosomal RNA [K14278]
- 118940711: U4 spliceosomal RNA [K14278]
- 118940712: U4 spliceosomal RNA [K14278]
- 118940713: U4 spliceosomal RNA [K14278]
- 118940714: U4 spliceosomal RNA [K14278]
- 118940715: U4 spliceosomal RNA [K14278]
- 118941221: U2 spliceosomal RNA [K14277]
- 118941223: U2 spliceosomal RNA [K14277]
- 118941225: U2 spliceosomal RNA [K14277]
- 118941549: U2 spliceosomal RNA [K14277]
- 118942461: U5 spliceosomal RNA [K14279]
- 118942462: U5 spliceosomal RNA [K14279]
- 118942464: U5 spliceosomal RNA [K14279]
- 118942465: U5 spliceosomal RNA [K14279]
- 118942466: U5 spliceosomal RNA [K14279]
- 118942467: U5 spliceosomal RNA [K14279]
- 118942468: U5 spliceosomal RNA [K14279]
- 118942469: U5 spliceosomal RNA [K14279]
- 118943008: U6 spliceosomal RNA [K14280]
- 118943029: U4 spliceosomal RNA [K14278]
- 118943030: U6 spliceosomal RNA [K14280]
- 118943647: U2 spliceosomal RNA [K14277]
- 118943648: U2 spliceosomal RNA [K14277]
- 118943649: U2 spliceosomal RNA [K14277]
- 118943650: U2 spliceosomal RNA [K14277]
- 118943651: U2 spliceosomal RNA [K14277]
- 118943653: U2 spliceosomal RNA [K14277]
- 118943654: U2 spliceosomal RNA [K14277]
- 118943659: U2 spliceosomal RNA [K14277]
- 118943661: U2 spliceosomal RNA [K14277]
- 118943663: U2 spliceosomal RNA [K14277]
- 118943665: U5 spliceosomal RNA [K14279]
- 118943666: U5 spliceosomal RNA [K14279]
- 118943667: U5 spliceosomal RNA [K14279]
- 118943668: U5 spliceosomal RNA [K14279]
- 118943669: U5 spliceosomal RNA [K14279]
- 118943670: U5 spliceosomal RNA [K14279]
- 118943671: U5 spliceosomal RNA [K14279]
- 118943672: U5 spliceosomal RNA [K14279]
- 118943673: U5 spliceosomal RNA [K14279]
- 118943674: U2 spliceosomal RNA [K14277]
- 118943675: U5 spliceosomal RNA [K14279]
- 118943676: U5 spliceosomal RNA [K14279]
- 118943677: U5 spliceosomal RNA [K14279]
- 118943678: U5 spliceosomal RNA [K14279]
- 118943679: U5 spliceosomal RNA [K14279]
- 118943680: U5 spliceosomal RNA [K14279]
- 118943681: U5 spliceosomal RNA [K14279]
- 118943682: U5 spliceosomal RNA [K14279]
- 118943683: U5 spliceosomal RNA [K14279]
- 118943684: U5 spliceosomal RNA [K14279]
- 118943685: U2 spliceosomal RNA [K14277]
- 118943686: U5 spliceosomal RNA [K14279]
- 118943687: U5 spliceosomal RNA [K14279]
- 118943688: U5 spliceosomal RNA [K14279]
- 118943689: U5 spliceosomal RNA [K14279]
- 118943690: U5 spliceosomal RNA [K14279]
- 118943691: U5 spliceosomal RNA [K14279]
- 118943692: U5 spliceosomal RNA [K14279]
- 118943693: U5 spliceosomal RNA [K14279]
- 118943694: U5 spliceosomal RNA [K14279]
- 118943695: U5 spliceosomal RNA [K14279]
- 118943696: U2 spliceosomal RNA [K14277]
- 118943697: U5 spliceosomal RNA [K14279]
- 118943698: U5 spliceosomal RNA [K14279]
- 118943699: U5 spliceosomal RNA [K14279]
- 118943700: U5 spliceosomal RNA [K14279]
- 118943701: U5 spliceosomal RNA [K14279]
- 118943702: U5 spliceosomal RNA [K14279]
- 118943703: U5 spliceosomal RNA [K14279]
- 118943704: U5 spliceosomal RNA [K14279]
- 118943705: U5 spliceosomal RNA [K14279]
- 118943706: U5 spliceosomal RNA [K14279]
- 118943707: U2 spliceosomal RNA [K14277]
- 118943708: U5 spliceosomal RNA [K14279]
- 118943709: U5 spliceosomal RNA [K14279]
- 118943710: U5 spliceosomal RNA [K14279]
- 118943711: U5 spliceosomal RNA [K14279]
- 118943712: U5 spliceosomal RNA [K14279]
- 118943713: U5 spliceosomal RNA [K14279]
- 118943714: U5 spliceosomal RNA [K14279]
- 118943715: U5 spliceosomal RNA [K14279]
- 118943716: U5 spliceosomal RNA [K14279]
- 118943717: U5 spliceosomal RNA [K14279]
- 118943718: U2 spliceosomal RNA [K14277]
- 118943719: U5 spliceosomal RNA [K14279]
- 118943720: U5 spliceosomal RNA [K14279]
- 118943721: U5 spliceosomal RNA [K14279]
- 118943722: U5 spliceosomal RNA [K14279]
- 118943723: U5 spliceosomal RNA [K14279]
- 118943724: U5 spliceosomal RNA [K14279]
- 118943725: U5 spliceosomal RNA [K14279]
- 118943726: U5 spliceosomal RNA [K14279]
- 118943727: U5 spliceosomal RNA [K14279]
- 118943728: U5 spliceosomal RNA [K14279]
- 118943729: U2 spliceosomal RNA [K14277]
- 118943735: U2 spliceosomal RNA [K14277]
- 118943736: U2 spliceosomal RNA [K14277]
- 118943737: U2 spliceosomal RNA [K14277]
- 118943738: U2 spliceosomal RNA [K14277]
- 118943739: U2 spliceosomal RNA [K14277]
- 118943740: U2 spliceosomal RNA [K14277]
- 118943741: U2 spliceosomal RNA [K14277]
- 118943742: U2 spliceosomal RNA [K14277]
- 118943743: U2 spliceosomal RNA [K14277]
- 118943744: U2 spliceosomal RNA [K14277]
- 118943745: U2 spliceosomal RNA [K14277]
- 118943746: U2 spliceosomal RNA [K14277]
- 118943747: U2 spliceosomal RNA [K14277]
- 118943748: U2 spliceosomal RNA [K14277]
- 118943749: U2 spliceosomal RNA [K14277]
- 118943750: U2 spliceosomal RNA [K14277]
- 118943751: U2 spliceosomal RNA [K14277]
- 118943752: U2 spliceosomal RNA [K14277]
- 118943753: U2 spliceosomal RNA [K14277]
- 118943754: U2 spliceosomal RNA [K14277]
- 118943755: U2 spliceosomal RNA [K14277]
- 118943756: U2 spliceosomal RNA [K14277]
- 118943757: U2 spliceosomal RNA [K14277]
- 118943758: U2 spliceosomal RNA [K14277]
- 118943759: U2 spliceosomal RNA [K14277]
- 118943760: U2 spliceosomal RNA [K14277]
- 118943761: U2 spliceosomal RNA [K14277]
- 118943762: U2 spliceosomal RNA [K14277]
- 118943763: U2 spliceosomal RNA [K14277]
- 118943764: U2 spliceosomal RNA [K14277]
- 118943765: U2 spliceosomal RNA [K14277]
- 118943766: U2 spliceosomal RNA [K14277]
- 118943767: U2 spliceosomal RNA [K14277]
- 118943768: U2 spliceosomal RNA [K14277]
- 118943769: U2 spliceosomal RNA [K14277]
- 118943770: U2 spliceosomal RNA [K14277]
- 118943771: U2 spliceosomal RNA [K14277]
- 118944142: U5 spliceosomal RNA [K14279]
